UDP-alpha-D-xylose biosynthesis in Dyadobacter fermentans DSM 18053

Class: Nucleotide-sugar biosynthesis. Proteins placed by automatic annotation (unreviewed entries).

Other members. Genes: Dfer_3000 (C6W5J7)
